Glycolysis in Mesorhizobium sangaii

Class: Carbohydrate degradation. Proteins placed by automatic annotation (unreviewed entries).

Sub-pathway: D-glyceraldehyde 3-phosphate and glycerone phosphate from D-glucose
Step 2 of 4: glucose-6-phosphate isomerase (EC 5.3.1.9). Genes: pgi (HNQ71_006179, A0A841PXV8)
  alpha-D-glucose 6-phosphate = beta-D-fructose 6-phosphate [RHEA:11816]
Step 3 of 4: diphosphate--fructose-6-phosphate 1-phosphotransferase (EC 2.7.1.90). Genes: pfp (HNQ71_002871, A0A841P4U8)
  beta-D-fructose 6-phosphate + diphosphate = beta-D-fructose 1,6-bisphosphate + phosphate + H(+) [RHEA:13613]
Step 4 of 4: fructose-bisphosphate aldolase (EC 4.1.2.13). Genes: HNQ71_005338 (A0A841PBW1), HNQ71_001119 (A0A841PIX2)
  beta-D-fructose 1,6-bisphosphate = D-glyceraldehyde 3-phosphate + dihydroxyacetone phosphate [RHEA:14729]

Sub-pathway: D-glyceraldehyde 3-phosphate from glycerone phosphate
Step 1 of 1: triose-phosphate isomerase (EC 5.3.1.1). Genes: tpiA (HNQ71_003851, A0A841P7J5), HNQ71_001233 (A0A841PF61)
  D-glyceraldehyde 3-phosphate = dihydroxyacetone phosphate [RHEA:18585]

Sub-pathway: pyruvate from D-glyceraldehyde 3-phosphate
Step 2 of 5: phosphoglycerate kinase (EC 2.7.2.3). Genes: pgk (HNQ71_005339, A0A841PBQ8)
  (2R)-3-phosphoglycerate + ATP = (2R)-3-phospho-glyceroyl phosphate + ADP [RHEA:14801]
Step 3 of 5: phosphoglycerate mutase (2,3-diphosphoglycerate-dependent) (EC 5.4.2.11); phosphoglycerate mutase (2,3-diphosphoglycerate-independent) (EC 5.4.2.12). Genes: gpmA (HNQ71_002518, A0A841P8M2)
  (2R)-2-phosphoglycerate = (2R)-3-phosphoglycerate [RHEA:15901]
Step 4 of 5: phosphopyruvate hydratase (EC 4.2.1.11). Genes: eno (HNQ71_004031, A0A841P831)
  (2R)-2-phosphoglycerate = phosphoenolpyruvate + H2O [RHEA:10164]
Step 5 of 5: pyruvate kinase (EC 2.7.1.40). Genes: HNQ71_005283 (A0A841PFH9)
  pyruvate + ATP = phosphoenolpyruvate + ADP + H(+) [RHEA:18157]
